2781983.3 (emmamglass/ProbioticsAndWomensHealth): Pyrimidine metabolism
Organism: Brachybacterium epidermidis
66 reactions and 61 genes.
The model file names no subsystems; reactions are grouped by the subsystem or pathway that their identifiers have in BiGG, VMH, KEGG or MetaCyc, so a group may be only a fragment of its pathway.
The model names genes by KEGG entries, such as arth:C3B78_08995. These are probably homologs, not this organism's own genes.

1. 5'-Nucleotidase (Dcmp) (rxn29952_c), EC 3.1.3.-, 3.1.3.5
   dCMP + H2O => Deoxycytidine + Phosphate  (cytosol)
   Genes: arth:C3B78_08995 or brz:CFK38_04845 or bsau:DWV08_11520 or bih:BIP78_1623 or brx:BH708_10320 or rter:IDM49_10955 or aja:AJAP_41355

2. Deoxycytidine aminohydrolase (rxn01800_c), EC 3.5.4.14, 3.5.4.5
   H2O + H+ + Deoxycytidine <=> NH3 + Deoxyuridine  (cytosol)
   Genes: dva:DAD186_15480

3. deoxyuridine:orthophosphate 2-deoxy-D-ribosyltransferase (rxn01799_c), EC 2.4.2.1, 2.4.2.23, 2.4.2.3
   Phosphate + Deoxyuridine <=> Uracil + deoxyribose-1-phosphate  (cytosol)
   Genes: bgg:CFK41_10715 or brx:BH708_06805 or brr:C1N80_08295

4. UMP diphosphorylase (rxn29942_c), EC 2.4.2.9
   Uracil + PRPP => PPi + H+ + UMP  (cytosol)
   Genes: bgg:CFK41_09545 or bfa:Bfae_03330

5. Rxnqt-4150 (rxn31059_c), EC 3.1.3.5
   UMP + H2O => Uridine + Phosphate  (cytosol)
   Genes: arth:C3B78_08995 or brz:CFK38_04845 or bsau:DWV08_11520 or bih:BIP78_1623 or brx:BH708_10320 or rter:IDM49_10955 or aja:AJAP_41355

6. Cytidine Deaminase (rxn33463_c), EC 3.5.4.5
   H2O + H+ + Cytidine <=> NH3 + Uridine  (cytosol)
   Genes: dva:DAD186_15480

7. ITP:uridine 5'-phosphotransferase (rxn00715_c), EC 2.7.1.48
   ITP + Uridine <=> H+ + IDP + UMP  (cytosol)
   Genes: brx:BH708_06830 or dfs:HGD76_05400

8. ITP:cytidine 5'-phosphotransferase (rxn00707_c), EC 2.7.1.48
   ITP + Cytidine <=> CMP + H+ + IDP  (cytosol)
   Genes: brx:BH708_06830 or dfs:HGD76_05400

9. Ump Kinase (rxn32095_c), EC 2.7.4.14, 2.7.4.22, 2.7.4.4
   ATP + H+ + UMP <=> ADP + UDP  (cytosol)
   Genes: bfa:Bfae_10140 or jme:EEW87_007755 or malu:KU6B_47210

10. dUTP:uridine 5'-phosphotransferase (rxn01679_c), EC 2.7.1.48
   Uridine + dUTP <=> H+ + UMP + dUDP  (cytosol)
   Genes: brx:BH708_06830 or dfs:HGD76_05400

11. dGTP:uridine 5'-phosphotransferase (rxn01370_c), EC 2.7.1.48
   dGTP + Uridine <=> H+ + UMP + dGDP  (cytosol)
   Genes: brx:BH708_06830 or dfs:HGD76_05400

12. GTP:uridine 5'-phosphotransferase (rxn38833_c), EC 2.7.1.48
   GTP + Uridine <=> GDP + H+ + UMP  (cytosol)
   Genes: brx:BH708_06830 or dfs:HGD76_05400

13. UTP:uridine 5'-phosphotransferase (rxn00712_c), EC 2.7.1.48
   UTP + Uridine <=> UDP + H+ + UMP  (cytosol)
   Genes: brx:BH708_06830 or dfs:HGD76_05400

14. dCTP:uridine 5'-phosphotransferase (rxn01674_c), EC 2.7.1.48
   Uridine + dCTP <=> H+ + UMP + dCDP  (cytosol)
   Genes: brx:BH708_06830 or dfs:HGD76_05400

15. dTTP:uridine 5'-phosphotransferase (rxn01516_c), EC 2.7.1.48
   Uridine + TTP <=> H+ + UMP + dTDP  (cytosol)
   Genes: brx:BH708_06830 or dfs:HGD76_05400

16. ATP:uridine 5'-phosphotransferase (rxn38831_c), EC 2.7.1.48
   ATP + Uridine <=> ADP + H+ + UMP  (cytosol)
   Genes: brx:BH708_06830 or dfs:HGD76_05400

17. dATP:uridine 5'-phosphotransferase (rxn01129_c), EC 2.7.1.48
   dATP + Uridine <=> H+ + UMP + dADP  (cytosol)
   Genes: brx:BH708_06830 or dfs:HGD76_05400

18. dATP:cytidine 5'-phosphotransferase (rxn01128_c), EC 2.7.1.48
   dATP + Cytidine <=> CMP + H+ + dADP  (cytosol)
   Genes: brx:BH708_06830 or dfs:HGD76_05400

19. Dtdp Phosphotransferase (rxn32898_c), EC 2.7.4.6
   dTDP + ATP <=> TTP + ADP  (cytosol)
   Genes: brr:C1N80_13880

20. dTTP:cytidine 5'-phosphotransferase (rxn01515_c), EC 2.7.1.48
   TTP + Cytidine <=> CMP + H+ + dTDP  (cytosol)
   Genes: brx:BH708_06830 or dfs:HGD76_05400

21. Thymidylate Kinase (rxn33672_c), EC 2.7.4.12, 2.7.4.13, 2.7.4.9
   ATP + H+ + dTMP <=> ADP + dTDP  (cytosol)
   Genes: brx:BH708_09615 or dps:DP2809

22. 2'-Deoxycytidine diphosphate:oxidized-thioredoxin 2'-oxidoreductase (rxn30430_c), EC 1.17.4.1
   CDP + trdrd <=> dCDP + H2O + trdox  (cytosol)
   Genes: jpo:G7058_09485 or brz:CFK38_06160 or brx:BH708_09005 or bfa:Bfae_28100

23. Dcdp Phosphotransferase (rxn32308_c), EC 2.7.4.6
   ATP + dCDP <=> dCTP + ADP  (cytosol)
   Genes: brr:C1N80_13880

24. Dctp Deaminase (rxn32567_c), EC 3.5.4.13
   H2O + H+ + dCTP <=> NH3 + dUTP  (cytosol)
   Genes: brz:CFK38_05965

25. Dutp Pyrophosphatase (rxn32257_c), EC 3.6.1.19, 3.6.1.23
   dUTP + H2O => PPi + 2 H+ + dUMP  (cytosol)
   Genes: bgg:CFK41_06635 or cst:CLOST_0588 or brr:C1N80_11685

26. 5'-Nucleotidase (Dump) (rxn29956_c), EC 3.1.3.5
   dUMP + H2O => Deoxyuridine + Phosphate  (cytosol)
   Genes: arth:C3B78_08995 or brz:CFK38_04845 or bsau:DWV08_11520 or bih:BIP78_1623 or brx:BH708_10320 or rter:IDM49_10955 or aja:AJAP_41355

27. ATP:deoxyuridine 5'-phosphotransferase (rxn01518_c), EC 2.7.1.21
   ATP + Deoxyuridine <=> ADP + H+ + dUMP  (cytosol)
   Genes: brx:BH708_04365

28. 5,10-Methylenetetrahydrofolate,Nadph:Dump C-Methyltransferase (rxn04464_c), EC 2.1.1.148
   FADH2 + 5-10-Methylenetetrahydrofolate + dUMP <=> FAD + Tetrahydrofolate + dTMP  (cytosol)
   Genes: chre:IE160_07835

29. 5'-nucleotidase (dTMP) (rxn29955_c), EC 3.1.3.35, 3.1.3.5
   dTMP + H2O => Thymidine + Phosphate  (cytosol)
   Genes: arth:C3B78_08995 or brz:CFK38_04845 or bsau:DWV08_11520 or bih:BIP78_1623 or brx:BH708_10320 or rter:IDM49_10955 or aja:AJAP_41355

30. ATP:thymidine 5'-phosphotransferase (rxn01143_c), EC 2.7.1.21
   Thymidine + ATP <=> dTMP + ADP + H+  (cytosol)
   Genes: brx:BH708_04365

31. Thymidine:Phosphate Deoxy-Alpha-D-Ribosyltransferase (rxn01146_c), EC 2.4.2.2, 2.4.2.4
   Phosphate + Thymidine <=> deoxyribose-1-phosphate + Thymine  (cytosol)
   Genes: brr:C1N80_08295

32. 5-Methylcytosine aminohydrolase (rxn01025_c), EC 3.5.4.1
   5-Methylcytosine + H2O + H+ <=> Thymine + NH3  (cytosol)
   Genes: sfa:Sfla_2548 or dva:DAD186_00670 or amyc:CU254_29740 or bsau:DWV08_13735

33. ATP:dUMP phosphotransferase (rxn30447_c), EC 2.7.4.4, 2.7.4.9
   ATP + H+ + dUMP <=> ADP + dUDP  (cytosol)
   Genes: brx:BH708_09615 or dps:DP2809

34. 2'-Deoxyuridine 5'-diphosphate:oxidized-thioredoxin (rxn30431_c), EC 1.17.4.1
   UDP + trdrd <=> dUDP + H2O + trdox  (cytosol)
   Genes: jpo:G7058_09485 or brz:CFK38_06160 or brx:BH708_09005 or bfa:Bfae_28100

35. Dudp Phosphotransferase (rxn33340_c), EC 2.7.4.6
   ATP + dUDP <=> ADP + dUTP  (cytosol)
   Genes: brr:C1N80_13880

36. dUTP:cytidine 5'-phosphotransferase (rxn01706_c), EC 2.7.1.48
   dUTP + Cytidine <=> CMP + H+ + dUDP  (cytosol)
   Genes: brx:BH708_06830 or dfs:HGD76_05400

37. Thioredoxin Reductase (Nadph) (rxn32758_c), EC 1.6.4.5, 1.8.1.9
   NADPH + H+ + trdox <=> NADP + trdrd  (cytosol)
   Genes: nad:NCTC11293_04798 or brx:BH708_13180 or req:REQ_25220 or sls:SLINC_3662

38. dCTP:cytidine 5'-phosphotransferase (rxn01705_c), EC 2.7.1.48
   dCTP + Cytidine <=> CMP + H+ + dCDP  (cytosol)
   Genes: brx:BH708_06830 or dfs:HGD76_05400

39. Cytidylate Kinase (rxn28376_c), EC 2.7.4.14, 2.7.4.25
   ATP + H+ + dCMP <=> ADP + dCDP  (cytosol)
   Genes: jme:EEW87_007755 or malu:KU6B_47210

40. dGTP:cytidine 5'-phosphotransferase (rxn01510_c), EC 2.7.1.48
   dGTP + Cytidine <=> CMP + H+ + dGDP  (cytosol)
   Genes: brx:BH708_06830 or dfs:HGD76_05400

41. Cytidine-5'-Monophosphate Phosphohydrolase (rxn32982_c), EC 3.1.3.5, 3.1.3.91
   CMP + H2O => Cytidine + Phosphate  (cytosol)
   Genes: arth:C3B78_08995 or brz:CFK38_04845 or bsau:DWV08_11520 or bih:BIP78_1623 or brx:BH708_10320 or rter:IDM49_10955 or aja:AJAP_41355

42. UTP:cytidine 5'-phosphotransferase (rxn00368_c), EC 2.7.1.48
   UTP + Cytidine <=> UDP + CMP + H+  (cytosol)
   Genes: brx:BH708_06830 or dfs:HGD76_05400

43. ATP:cytidine 5'-phosphotransferase (rxn00365_c), EC 2.7.1.-, 2.7.1.213, 2.7.1.48
   ATP + Cytidine <=> ADP + CMP + H+  (cytosol)
   Genes: brx:BH708_06830 or dfs:HGD76_05400

44. GTP:cytidine 5'-phosphotransferase (rxn00369_c), EC 2.7.1.-, 2.7.1.48
   GTP + Cytidine <=> GDP + CMP + H+  (cytosol)
   Genes: brx:BH708_06830 or dfs:HGD76_05400

45. Dihydropyrimidinase (rxn31924_c), EC 3.5.2.2
   Hydrouracil + H2O <=> 3-Ureidopropanoate + H+  (cytosol)
   Genes: bgq:X265_32295

46. 5,6-Dihydrothymine amidohydrolase (rxn02190_c), EC 3.5.2.2
   Dihydrothymine + H2O <=> 3-Ureidoisobutyrate + H+  (cytosol)
   Genes: bgq:X265_32295

47. CARBPSYN-RXN (rxn38060_c), EC 6.3.5.5
   H2CO3 + H2O + 2 ATP + L-Glutamine => Carbamoylphosphate + 2 ADP + Phosphate + L-Glutamate + 2 H+  (cytosol)
   Genes: tmr:Tmar_2049 or fsy:FsymDg_3316 or brr:C1N80_11550 or dto:TOL2_C36220 or brz:CFK38_01300 or haxi:HAALTHF_04080n or brx:BH708_01850

48. ASPCARBTRANS-RXN (rxn35448_c), EC 2.1.3.2
   L-Aspartate + Carbamoylphosphate => N-Carbamoyl-L-aspartate + Phosphate + H+  (cytosol)
   Genes: bsau:DWV08_04850

49. Dihydroorotase (rxn35449_c), EC 3.5.2.3
   H+ + N-Carbamoyl-L-aspartate <=> H2O + S-Dihydroorotate  (cytosol)
   Genes: med:MELS_0681 or brr:C1N80_11560

50. (S)-dihydroorotate:quinone oxidoreductase (rxn31423_c), EC 1.3.5.2
   S-Dihydroorotate + Chinone <=> Orotate + Quinol  (cytosol)
   Genes: bfa:Bfae_16390

51. OPRT (rxn38243_c), EC 2.4.2.10
   PPi + H+ + Orotidylic acid <=> PRPP + Orotate  (cytosol)
   Genes: brr:C1N80_05755

52. ATP:UDP phosphotransferase (rxn33550_c), EC 2.7.4.6
   ATP + UDP <=> ADP + UTP  (cytosol)
   Genes: brr:C1N80_13880

53. CTP synthase (rxn33242_c), EC 6.3.4.2
   UTP + H2O + ATP + L-Glutamine => ADP + Phosphate + L-Glutamate + CTP + 2 H+  (cytosol)
   Genes: brr:C1N80_12080 or hhm:BN341_18130

54. ATP:CDP phosphotransferase (rxn32981_c), EC 2.7.4.6
   ATP + CDP <=> ADP + CTP  (cytosol)
   Genes: brr:C1N80_13880

55. Ctp Diphosphohydrolase (Diphosphate-Forming) (rxn00367_c), EC 3.6.1.-, 3.6.1.65, 3.6.1.8
   CTP + H2O => PPi + CMP + 2 H+  (cytosol)
   Genes: brr:C1N80_12205

56. CTP aminohydrolase (rxn00407_c), EC 3.5.4.13
   H2O + CTP + H+ <=> NH3 + UTP  (cytosol)
   Genes: brz:CFK38_05965

57. Utp:Ammonia Ligase (Adp-Forming) (rxn32058_c), EC 6.3.4.2
   ATP + NH3 + UTP => ADP + Phosphate + CTP + 2 H+  (cytosol)
   Genes: brr:C1N80_12080 or hhm:BN341_18130

58. Uridine triphosphate pyrophosphohydrolase (rxn00463_c), EC 3.6.1.19, 3.6.1.8
   H2O + UTP => PPi + 2 H+ + UMP  (cytosol)
   Genes: brr:C1N80_12205

59. Atp:2'-Deoxy-5-Hydroxymethylcytidine-5'-Diphosphate Phosphotransferase (rxn00107_c), EC 2.7.4.6
   2'-Deoxy-5-hydroxymethylcytidine-5'-diphosphate + ATP <=> 2'-Deoxy-5-hydroxymethylcytidine-5'-triphosphate + ADP  (cytosol)
   Genes: brr:C1N80_13880

60. P1,P4-Bis(5'-Uridyl)-Tetraphosphate Uridylohydrolase (rxn00714_c), EC 3.6.1.17
   UppppU + H2O => UTP + H+ + UMP  (cytosol)
   Genes: lac:LBA0465

61. ODCase (rxn38244_c), EC 4.1.1.23
   Orotidylic acid + H+ => CO2 + UMP  (cytosol)
   Genes: bsau:DWV08_04875

62. 3-Hydroxypropionate:Nadp+ Oxidoreductase (rxn16149_c), EC 1.1.1.-, 1.1.1.298
   Hydracrylic acid + NADP <=> 3-Oxopropanoate + NADPH + H+  (cytosol)
   Genes: amd:AMED_6901 or blq:L21SP5_03027 or cyn:Cyan7425_1650

63. R09983 (rxn16829_c), EC 3.5.1.-
   (2Z)-3-aminoprop-2-enoate + H2O + H+ <=> NH3 + 3-Oxopropanoate  (cytosol)
   Genes: sno:Snov_1583

64. Cytosine aminohydrolase (rxn00717_c), EC 3.5.4.1
   Cytosine + H2O + H+ => NH3 + Uracil  (cytosol)
   Genes: sfa:Sfla_2548 or dva:DAD186_00670 or amyc:CU254_29740 or bsau:DWV08_13735

65. Udpglucose Pyrophosphohydrolase (rxn29978_c), EC 3.6.1.45, 3.6.1.8, 3.6.1.9
   H2O + UDP-glucose => 2 H+ + Glucose-1-phosphate + UMP  (cytosol)
   Genes: brr:C1N80_12205

66. Cytidylate Kinase (rxn27766_c), EC 2.7.4.14, 2.7.4.25
   ATP + CMP + H+ <=> ADP + CDP  (cytosol)
   Genes: jme:EEW87_007755 or malu:KU6B_47210